# Solute transport > carrier-mediated transport > MOP superfamily > MATE family

Organism: Aegilops tauschii
Source: MapMan bin assignment (PLAZA 5.0)

Solute transport > carrier-mediated transport > MOP superfamily > MATE family > metabolite transporter (DTX) (61):
AET0Gv20035500 AET1Gv20028400 AET1Gv20062200 AET1Gv20068100 AET1Gv20481600 AET1Gv20724100 AET1Gv20855800 AET1Gv20915700 AET2Gv20280100 AET2Gv20422500 AET2Gv20472900 AET2Gv20589100 AET2Gv20630100 AET2Gv20890600 AET2Gv21176100 AET3Gv20036900 AET3Gv20069400 AET3Gv20124300 AET3Gv20554000 AET3Gv20639000 AET3Gv20709900 AET3Gv21163600 AET3Gv21163700 AET3Gv21164600 AET3Gv21164800
AET4Gv20144000 AET4Gv20591500 AET4Gv20730600 AET4Gv20871600 AET5Gv20370500 AET5Gv20584100 AET5Gv20721900 AET5Gv20750300 AET5Gv20803800 AET5Gv20864700 AET5Gv20864800 AET5Gv20931600 AET5Gv21161800 AET5Gv21218500 AET6Gv20661700 AET6Gv20864800 AET6Gv20969500 AET6Gv20969600 AET7Gv20030500 AET7Gv20067900 AET7Gv20205500 AET7Gv20329600 AET7Gv20332600 AET7Gv20570200 AET7Gv20570400
AET7Gv20593800 AET7Gv20659600 AET7Gv20667300 AET7Gv20906500 AET7Gv21000000 AET7Gv21162200 AET7Gv21179800 AET7Gv21203900 AET7Gv21212500 AET7Gv21224200 AET7Gv21335600

Solute transport > carrier-mediated transport > MOP superfamily > MATE family > metabolite transporter (EDS5) (1):
- AET6Gv20167200

Solute transport > carrier-mediated transport > MOP superfamily > MATE family > metal-citrate complex transporter (FRD) (6):
AET1Gv20724100, AET4Gv20282800, AET4Gv20610500, AET5Gv20388900, AET6Gv21018500, AET7Gv20075800

Identifier: 24.2.4.1
Parent bin: Solute transport > carrier-mediated transport > MOP superfamily
Child terms with annotated genes: Solute transport > carrier-mediated transport > MOP superfamily > MATE family > metabolite transporter (DTX) (61); Solute transport > carrier-mediated transport > MOP superfamily > MATE family > metabolite transporter (EDS5) (1); Solute transport > carrier-mediated transport > MOP superfamily > MATE family > metal-citrate complex transporter (FRD) (6)
